# Alanine, aspartate and glutamate metabolism - Xenorhabdus poinarii
KEGG pathway xpo00250
Organism: Xenorhabdus poinarii (Prokaryotes > Bacteria > Enterobacteria > Xenorhabdus)
Projected from a reference pathway through KEGG orthologs, so not all of it need apply to this organism.
Class: Metabolism > Amino acid metabolism

[GABA (gamma-Aminobutyrate) shunt (module M00027, partly present)]
1) L-Glutamate => 4-Aminobutanoate. L-Glutamate <=> 4-Aminobutanoate + CO2 (R00261, EC 4.1.1.15). Catalysed by glutamate decarboxylase: XPG1_1925.
2) 4-Aminobutanoate <=> Succinate semialdehyde. Reaction R01648 or R10178. No gene is listed for this step.
3) Succinate semialdehyde => Succinate. Succinate semialdehyde + NAD+ + H2O <=> Succinate + NADH + H+ (R00713, EC 1.2.1.16). Catalysed by succinate-semialdehyde dehydrogenase / glutarate-semialdehyde dehydrogenase: gabD (XPG1_2734). Alternatively: Succinate semialdehyde + NADP+ + H2O <=> Succinate + NADPH + H+ (R00714, EC 1.2.1.16, 1.2.1.79). Catalysed by succinate-semialdehyde dehydrogenase / glutarate-semialdehyde dehydrogenase: gabD.

[Further reactions]
* L-Glutamate <=> Ammonia + 2-Oxoglutarate. L-Glutamate + NADP+ + H2O <=> 2-Oxoglutarate + Ammonia + NADPH + H+ (R00248, EC 1.4.1.13, 1.4.1.4). Catalysed by glutamate dehydrogenase (NADP+): gdhA (XPG1_0090); glutamate synthase (NADPH) large chain: gltB (XPG1_3284); glutamate synthase (NADPH) small chain: gltD (XPG1_3285).
* L-Glutamine + 2-Oxoglutarate => L-Glutamate. 2 L-Glutamate + NADP+ <=> L-Glutamine + 2-Oxoglutarate + NADPH + H+ (R00114, EC 1.4.1.13). Catalysed by glutamate synthase (NADPH) large chain: gltB; glutamate synthase (NADPH) small chain: gltD.
* L-Glutamate => L-Glutamine. ATP + L-Glutamate + Ammonia <=> ADP + Orthophosphate + L-Glutamine (R00253, EC 6.3.1.2). Catalysed by glutamine synthetase: glnA (XPG1_0162).
* L-Glutamine => Ammonia + L-Glutamate. L-Glutamine + H2O <=> L-Glutamate + Ammonia (R00256, EC 3.5.1.2, 6.3.5.5). Catalysed by glutaminase: glsA (XPG1_2547); carbamoyl-phosphate synthase large subunit: carB (XPG1_2839); carbamoyl-phosphate synthase small subunit: carA (XPG1_2838).
* L-Glutamine => Carbamoyl phosphate. 2 ATP + L-Glutamine + HCO3- + H2O <=> 2 ADP + Orthophosphate + L-Glutamate + Carbamoyl phosphate (R00575, EC 6.3.5.5). Catalysed by carbamoyl-phosphate synthase large subunit: carB; carbamoyl-phosphate synthase small subunit: carA.
* L-Glutamine => D-Glucosamine 6-phosphate. L-Glutamine + D-Fructose 6-phosphate <=> L-Glutamate + D-Glucosamine 6-phosphate (R00768, EC 2.6.1.16). Catalysed by glutamine---fructose-6-phosphate transaminase (isomerizing): glmS (XPG1_0012).
* L-Glutamine => 5-Phosphoribosylamine. 5-Phosphoribosylamine + Diphosphate + L-Glutamate <=> L-Glutamine + 5-Phospho-alpha-D-ribose 1-diphosphate + H2O (R01072, EC 2.4.2.14). Catalysed by amidophosphoribosyltransferase: purF (XPG1_1209).
* (S)-1-Pyrroline-5-carboxylate <=> L-Glutamate. (S)-1-Pyrroline-5-carboxylate + NAD+ + 2 H2O <=> L-Glutamate + NADH + H+ (R00707, EC 1.2.1.88). Catalysed by RHH-type transcriptional regulator, proline utilization regulon repressor / proline dehydrogenase / delta 1-pyrroline-5-carboxylate dehydrogenase: putA (XPG1_2033).
* (S)-1-Pyrroline-5-carboxylate <=> L-Glutamate. (S)-1-Pyrroline-5-carboxylate + NADP+ + 2 H2O <=> L-Glutamate + NADPH + H+ (R00708, EC 1.2.1.88). Catalysed by RHH-type transcriptional regulator, proline utilization regulon repressor / proline dehydrogenase / delta 1-pyrroline-5-carboxylate dehydrogenase: putA.
* L-Alanine <=> Pyruvate. L-Alanine + 2-Oxoglutarate <=> Pyruvate + L-Glutamate (R00258, EC 2.6.1.2). Catalysed by alanine-synthesizing transaminase: yfbQ (XPG1_1228).
* L-Aspartate <=> Oxaloacetate. L-Aspartate + 2-Oxoglutarate <=> Oxaloacetate + L-Glutamate (R00355, EC 2.6.1.1). Catalysed by aspartate aminotransferase: aspC (XPG1_2181).
* L-Aspartate => L-Asparagine. ATP + L-Aspartate + Ammonia <=> AMP + Diphosphate + L-Asparagine (R00483, EC 6.3.1.1). Catalysed by aspartate--ammonia ligase: asnA (XPG1_0027).
* L-Asparagine => L-Aspartate. L-Asparagine + H2O <=> L-Aspartate + Ammonia (R00485, EC 3.5.1.1). Catalysed by L-asparaginase: ansA (XPG1_1632), ansB (XPG1_2206).
* L-Aspartate => Fumarate. L-Aspartate <=> Fumarate + Ammonia (R00490, EC 4.3.1.1). Catalysed by aspartate ammonia-lyase: aspA (XPG1_2871).
* L-Aspartate <=> D-Aspartate (R00491, EC 5.1.1.13). Catalysed by aspartate racemase: XPG1_1926.
* L-Aspartate => N6-(1,2-Dicarboxyethyl)-AMP. GTP + IMP + L-Aspartate <=> GDP + Orthophosphate + N6-(1,2-Dicarboxyethyl)-AMP (R01135, EC 6.3.4.4). Catalysed by adenylosuccinate synthase: purA (XPG1_3430).
* N6-(1,2-Dicarboxyethyl)-AMP => Fumarate. N6-(1,2-Dicarboxyethyl)-AMP <=> Fumarate + AMP (R01083, EC 4.3.2.2). Catalysed by adenylosuccinate lyase: purB (XPG1_1354).
* L-Aspartate => N-Carbamoyl-L-aspartate. Carbamoyl phosphate + L-Aspartate <=> Orthophosphate + N-Carbamoyl-L-aspartate (R01397, EC 2.1.3.2). Catalysed by aspartate carbamoyltransferase catalytic subunit: pyrB (XPG1_0415); aspartate carbamoyltransferase regulatory subunit: pyrI (XPG1_0571).
* L-Aspartate => N-(L-Arginino)succinate. ATP + L-Citrulline + L-Aspartate <=> AMP + Diphosphate + N-(L-Arginino)succinate (R01954, EC 6.3.4.5). Catalysed by argininosuccinate synthase: argG (XPG1_3569).
* N-(L-Arginino)succinate => Fumarate. N-(L-Arginino)succinate <=> Fumarate + L-Arginine (R01086, EC 4.3.2.1). Catalysed by argininosuccinate lyase: argH (XPG1_3568).
